Phenylalanine, tyrosine and tryptophan biosynthesis - Leptolinea sp. HRD-7
KEGG pathway lek00400
Organism: Leptolinea sp. HRD-7 (Prokaryotes > Bacteria > Chloroflexota > Leptolinea)
Genes are placed on KEGG's reference pathway by orthology. The organism may not use every step.
Class: Metabolism > Amino acid metabolism

Tryptophan biosynthesis, chorismate => tryptophan (module M00023, complete in this genome)
(1) Chorismate => Anthranilate. Chorismate + Ammonia <=> Anthranilate + Pyruvate + H2O (R00985, EC 4.1.3.27). Catalysed by anthranilate synthase component I: trpE (hrd7_08380); anthranilate synthase component II: trpG (hrd7_08390). Alternatively: Chorismate + L-Glutamine <=> Anthranilate + Pyruvate + L-Glutamate (R00986, EC 4.1.3.27). Catalysed by anthranilate synthase component I: trpE; anthranilate synthase component II: trpG.
(2) Anthranilate <=> N-(5-Phospho-D-ribosyl)anthranilate. N-(5-Phospho-D-ribosyl)anthranilate + Diphosphate <=> Anthranilate + 5-Phospho-alpha-D-ribose 1-diphosphate (R01073, EC 2.4.2.18). Catalysed by anthranilate phosphoribosyltransferase: trpD (hrd7_08400).
(3) N-(5-Phospho-D-ribosyl)anthranilate <=> 1-(2-Carboxyphenylamino)-1-deoxy-D-ribulose 5-phosphate (R03509, EC 5.3.1.24). Catalysed by phosphoribosylanthranilate isomerase: trpF (hrd7_08420).
(4) 1-(2-Carboxyphenylamino)-1-deoxy-D-ribulose 5-phosphate <=> Indoleglycerol phosphate. 1-(2-Carboxyphenylamino)-1-deoxy-D-ribulose 5-phosphate <=> Indoleglycerol phosphate + CO2 + H2O (R03508, EC 4.1.1.48). Catalysed by indole-3-glycerol phosphate synthase: trpC (hrd7_08410).
(5) Indoleglycerol phosphate <=> L-Tryptophan. L-Serine + Indoleglycerol phosphate <=> L-Tryptophan + D-Glyceraldehyde 3-phosphate + H2O (R02722, EC 4.2.1.20). Catalysed by tryptophan synthase alpha chain: trpA (hrd7_08440); tryptophan synthase beta chain: trpB_1 (hrd7_08430); tryptophan synthase beta chain: trpB_2 (hrd7_16880).

Shikimate pathway, phosphoenolpyruvate + erythrose-4P => chorismate (module M00022, partly present)
(1) Phosphoenolpyruvate + D-Erythrose 4-phosphate => 2-Dehydro-3-deoxy-D-arabino-heptonate 7-phosphate. Phosphoenolpyruvate + D-Erythrose 4-phosphate + H2O <=> 2-Dehydro-3-deoxy-D-arabino-heptonate 7-phosphate + Orthophosphate (R01826, EC 2.5.1.54). Catalysed by 3-deoxy-7-phosphoheptulonate synthase: hrd7_14150.
(2) 2-Dehydro-3-deoxy-D-arabino-heptonate 7-phosphate => 3-Dehydroquinate. Reaction R03083. No gene is listed for this step.
(3) 3-Dehydroquinate <=> 3-Dehydroshikimate. 3-Dehydroquinate <=> 3-Dehydroshikimate + H2O (R03084, EC 4.2.1.10). Catalysed by 3-dehydroquinate dehydratase II: aroQ (hrd7_14210).
(4) 3-Dehydroshikimate <=> Shikimate. Reaction R02413. No gene is listed for this step.
(5) Shikimate => Shikimate 3-phosphate. Reaction R02412. No gene is listed for this step.
(6) Shikimate 3-phosphate <=> 5-O-(1-Carboxyvinyl)-3-phosphoshikimate. Phosphoenolpyruvate + Shikimate 3-phosphate <=> Orthophosphate + 5-O-(1-Carboxyvinyl)-3-phosphoshikimate (R03460, EC 2.5.1.19). Catalysed by 3-phosphoshikimate 1-carboxyvinyltransferase: aroA (hrd7_14170).
(7) 5-O-(1-Carboxyvinyl)-3-phosphoshikimate => Chorismate. 5-O-(1-Carboxyvinyl)-3-phosphoshikimate <=> Chorismate + Orthophosphate (R01714, EC 4.2.3.5). Catalysed by chorismate synthase: aroC (hrd7_14190).

Phenylalanine biosynthesis, chorismate => phenylpyruvate => phenylalanine (module M00024, partly present)
(1) Chorismate <=> Prephenate (R01715, EC 5.4.99.5). Catalysed by chorismate mutase: hrd7_14140.
(2) Prephenate => Phenylpyruvate. Prephenate <=> Phenylpyruvate + H2O + CO2 (R01373, EC 4.2.1.51). Catalysed by prephenate dehydratase: pheA (hrd7_14130).
(3) Phenylpyruvate <=> L-Phenylalanine. L-Phenylalanine + 2-Oxoglutarate <=> Phenylpyruvate + L-Glutamate (R00694, EC 2.6.1.9). Catalysed by histidinol-phosphate aminotransferase: hisC (hrd7_28880).

Further reactions
* 3-(4-Hydroxyphenyl)pyruvate <=> L-Tyrosine. L-Tyrosine + 2-Oxoglutarate <=> 3-(4-Hydroxyphenyl)pyruvate + L-Glutamate (R00734, EC 2.6.1.9). Catalysed by histidinol-phosphate aminotransferase: hisC.
* L-Arogenate => L-Phenylalanine. L-Arogenate <=> L-Phenylalanine + H2O + CO2 (R00691, EC 4.2.1.51). Catalysed by prephenate dehydratase: pheA.
* Indoleglycerol phosphate <=> Indole. Indoleglycerol phosphate <=> Indole + D-Glyceraldehyde 3-phosphate (R02340, EC 4.2.1.20). Catalysed by tryptophan synthase alpha chain: trpA; tryptophan synthase beta chain: trpB_1; tryptophan synthase beta chain: trpB_2.
* Indole => L-Tryptophan. L-Serine + Indole <=> L-Tryptophan + H2O (R00674, EC 4.2.1.20). Catalysed by tryptophan synthase alpha chain: trpA; tryptophan synthase beta chain: trpB_1; tryptophan synthase beta chain: trpB_2.

Modules complete in this genome
* Tryptophan biosynthesis, chorismate => tryptophan (M00023)
